Organism: Chenopodium quinoa
Source: MapMan bin assignment (MapMan store resource 546)

Genes assigned to this bin (2):
- aur62043152-ra
- aur62040037-ra

MapMan bin: Protein biosynthesis > ribosome biogenesis > rRNA biosynthesis > RNA helicase (ROK1)
Identifier: 17.1.1.6
Parent bin: Protein biosynthesis > ribosome biogenesis > rRNA biosynthesis
